Complex: Predicted complex SPRTN-TMEM74
Organism: Homo sapiens
Complex Portal accession: CPX-12824

Components:
- TMEM74 (Transmembrane protein 74, UniProt Q96NL1)
- SPRTN (DNA-dependent metalloprotease SPRTN, UniProt Q9H040)

hu.MAP: huMAP3_07826.1
Evidence: machine learning method evidence used in automatic assertion (ECO:0008004)